GMP biosynthesis in Paenibacillus pinisoli

Class: Purine metabolism. Proteins placed by automatic annotation (unreviewed entries).

Sub-pathway: GMP from XMP (L-Gln route)
Step 1 of 1: GMP synthase (glutamine-hydrolyzing) (EC 6.3.5.2). Genes: guaA (D3P09_09585, A0A3A6PSL6)
  XMP + L-glutamine + ATP + H2O = GMP + L-glutamate + AMP + diphosphate + 2 H(+) [RHEA:11680]
